Nitrogen metabolism in Bacillus infantis NRRL B 14911
Subsystem of AGORA2 Bacillus infantis NRRL B 14911, a genome-scale metabolic model of Bacillus infantis NRRL B 14911, version 2.01. It holds 3 reactions and 2 genes.

- NADH + 2 Nitric oxide + 2 O2 → H+ + NAD+ + 2 Nitrate in the cytosol. nitric oxide dioxygenase (EC 1.14.12.17), encoded by g.210869.CDS.2854.
- H+ + NADPH + Nitrate → H2O + NADP+ + Nitrite in the cytosol. nitrate reductase NADPH (EC 1.7.1.3), encoded by g.210869.CDS.264.
- NADPH + 2 Nitric oxide + 2 O2 → H+ + NADP+ + 2 Nitrate in the cytosol. nitric oxide dioxygenase (EC 1.14.12.17), encoded by g.210869.CDS.2854.

Genes: g.210869.CDS.2854, g.210869.CDS.264